Photosynthesis > photophosphorylation > photosystem II > PS-II complex > oxygen-evolving center (OEC) extrinsic proteins > Rhodophyta-specific components > component PsbQ*
Galdieria sulphuraria, MapMan bin assignment (Mercator4 X4, Ensembl Plants 39)

Identifier: 1.1.1.2.2.3.3
Parent bin: Photosynthesis > photophosphorylation > photosystem II > PS-II complex > oxygen-evolving center (OEC) extrinsic proteins > Rhodophyta-specific components

Genes assigned to this bin (1):
- Gasu_43120 (photosystem II oxygen-evolving enhancer protein)
